Purine salvage in Candidatus Methanoliparum sp. LAM-1

Genome GCF_020885915.1 (Euryarchaeota); 2 of 5 orthologous groups present.

- XapA, Purine nucleoside phosphorylase (COG0005; EC 2.4.2.1): LPC15_RS04090 (WP_229234110.1, 287 aa)
  (1) a purine D-ribonucleoside + phosphate = a purine nucleobase + alpha-D-ribose 1-phosphate. (2) a purine 2'-deoxy-D-ribonucleoside + phosphate = a purine nucleobase + 2-deoxy-alpha-D-ribose 1-phosphate
- Hpt1, Hypoxanthine phosphoribosyltransferase (COG2236; EC  2.4.2.8;EC 2.4.2.22): LPC15_RS04095 (WP_229234111.1, 227 aa)
  IMP + diphosphate = hypoxanthine + 5-phospho-alpha-D-ribose 1-diphosphate; XMP + diphosphate = xanthine + 5-phospho-alpha-D-ribose 1-diphosphate
Not found in this genome: DeoD (COG0813), Apt (COG0503), HptA (COG0634)
